urate conversion to allantoin II

Organism: Cajanus Cajan
Source: PigeonpeaCyc enzyme list, placed on PMN pathways by enzyme name (computationally predicted pathway/genome database)

Reactions in order:
1. urate + NADH + H+ + dioxygen => (S)-5-hydroxyisourate + NAD+ + H2O (EC 1.14.13.113; RXN-11186)
   enzyme: FAD-dependent urate hydroxylase, encoded by CAJAN_08134.1, CAJAN_08150.1, CAJAN_21772.1
2. (S)-5-hydroxyisourate + H2O => (S)-2-oxo-4-hydroxy-4-carboxy-5-ureidoimidazoline + H+ (EC 3.5.2.17; 3.5.2.17-RXN)
   enzyme: 5-hydroxyisourate hydrolase, encoded by CAJAN_43448.1, CAJAN_06675.1, CAJAN_06676.1
3. H+ + (S)-2-oxo-4-hydroxy-4-carboxy-5-ureidoimidazoline => (S)-(+)-allantoin + CO2 (EC 4.1.1.97; RXN-6201)
   enzyme: 5-hydroxy-2-oxo-4-ureido-2,5-dihydro-1H imidazole-5-carboxylate decarboxylase, encoded by CAJAN_43448.1

Genes (6): CAJAN_08134.1, CAJAN_08150.1, CAJAN_21772.1, CAJAN_43448.1, CAJAN_06675.1, CAJAN_06676.1

Identifier: PWY-7394
Pathway class: Urate Degradation
Linked pathways: (S)-(+)-allantoin -> Allantoin Degradation
Evidence in the reference record: computational

Summary (from the reference record of this pathway):
Summary from MetaCyc:

The purine degradation pathway plays an important role in nitrogen metabolism in most organisms. The final product of de novo purine biosynthesis, IMP, is degraded through sequential enzymatic steps into urate, which contains a high level of nitrogen [PMID 11891236] (see purine nucleotides degradation II (aerobic)). In most organisms, including some bacteria, plants, and certain animals, urate is metabolized via a common pathway, producing the stereospecific form (S)-(+)-allantoin as the final product [PMID 16317038]. Some organisms that are not able to degrade urate include humans, apes, birds and reptiles [PMID 16462750].

It has previously been thought that allantoin is formed from urate in a single step, catalyzed by urate oxidase. However, it is now established that the process involves three different enzymes [PMID 16462750]. In the first step of the pathway urate is oxidized to (S)-5-hydroxyisourate. There are four analogous types of urate hydroxylase enzymes, all of which hydroxylate urate to (S)-5-hydroxyisourate. The first type, encoded by the G-10284 gene, was discovered in Glycine max [PMID 16593585]. The other three types are represented by the HpxO from Klebsiella pneumoniae [PMID 19260710], HpyO from Xanthomonas campestris [PMID 23760935], and PuuD from Agrobacterium tumefaciens [PMID 26349049].

(S)-5-hydroxyisourate is relatively unstable, and indeed decomposes in vitro to yield allantoin. However, this spontaneous reaction is unlikely to be physiologically relevant, because spontaneous decomposition yields racemic allantoin, while organisms contain mostly the (S)-(+)-allantoin enantiomer.

An enzyme that catalyzes the hydrolysis of the N1-C6 bond of (S)-5-hydroxyisourate, forming (S)-2-oxo-4-hydroxy-4-carboxy-5-ureidoimidazoline, has been discovered and isolated from Glycine max [PMID 10567345]. An enzyme that catalyzes the decarboxylation of (S)-2-oxo-4-hydroxy-4-carboxy-5-ureidoimidazoline to (S)-(+)-allantoin was first discovered in mouse [PMID 16462750] and eventually purified from Klebsiella pneumoniae [PMID 20826786].
